A KEGG organism pathway
Organism: Poeciliopsis prolifica (blackstripe livebearer) (Eukaryotes > Animals > Fishes > other Teleostei)
The steps and any description are KEGG's general ones. This genome's genes are matched to them by orthology.

[Genes]
- 129353699: 18S ribosomal RNA [K01979]
- 129356067: 18S ribosomal RNA [K01979]
- 129357586: 18S ribosomal RNA [K01979]
- 129357593: 18S ribosomal RNA [K01979]
- 129357594: 18S ribosomal RNA [K01979]
- 129357698: 18S ribosomal RNA [K01979]
- 129357779: 18S ribosomal RNA [K01979]
- 129357782: 18S ribosomal RNA [K01979]
- 129357793: 18S ribosomal RNA [K01979]
- 129357827: 18S ribosomal RNA [K01979]
- 129357875: 18S ribosomal RNA [K01979]
- 129357885: 18S ribosomal RNA [K01979]
- 129357908: 18S ribosomal RNA [K01979]
- 129357930: 18S ribosomal RNA [K01979]
- 129357946: 18S ribosomal RNA [K01979]
- 129357956: 18S ribosomal RNA [K01979]
- 129357966: 18S ribosomal RNA [K01979]
- 129357967: 18S ribosomal RNA [K01979]
- 129357996: 18S ribosomal RNA [K01979]
- 129358002: 18S ribosomal RNA [K01979]
- 129358007: 18S ribosomal RNA [K01979]
- 129358081: 18S ribosomal RNA [K01979]
- 129375993: 18S ribosomal RNA [K01979]
- 129357681: 5.8S ribosomal RNA [K01986]
- 129357742: 5.8S ribosomal RNA [K01986]
- 129357745: 5.8S ribosomal RNA [K01986]
- 129357788: 5.8S ribosomal RNA [K01986]
- 129357928: 5.8S ribosomal RNA [K01986]
- 129358013: 5.8S ribosomal RNA [K01986]
- 129368029: 5.8S ribosomal RNA [K01986]
- 129374057: 5.8S ribosomal RNA [K01986]
- 129374906: 5.8S ribosomal RNA [K01986]
- 129374923: 5.8S ribosomal RNA [K01986]
- mrpl1 (129365976): large subunit ribosomal protein L1 [K02863]
- mrpl10 (129367855): large subunit ribosomal protein L10 [K02864]
- rpl10a (129372569): large subunit ribosomal protein L10Ae [K02865]
- rpl10 (129371856): large subunit ribosomal protein L10e [K02866]
- rpl11 (129375763): large subunit ribosomal protein L11e [K02868]
- 129355521: LOW QUALITY PROTEIN: 60S ribosomal protein L12-like [K02870]
- rpl13a (129374658): large subunit ribosomal protein L13Ae [K02872]
- rpl13 (129364461): large subunit ribosomal protein L13e [K02873]
- mrpl14 (129359620): large subunit ribosomal protein L14 [K02874]
- rpl14 (129376296): large subunit ribosomal protein L14e [K02875]
- mrpl15 (129364783): large subunit ribosomal protein L15 [K02876]
- rpl15 (129376271): large subunit ribosomal protein L15e [K02877]
- mrpl16 (129369553): large subunit ribosomal protein L16 [K02878]
- rpl17 (129379860): large subunit ribosomal protein L17e [K02880]
- mrpl18 (129362530): large subunit ribosomal protein L18 [K02881]
- rpl18a (129351893): large subunit ribosomal protein L18Ae [K02882]
- rpl18 (129371129): large subunit ribosomal protein L18e [K02883]
- 129368012: 60S ribosomal protein L19 isoform X1 [K02885]
- mrpl2 (129360001): large subunit ribosomal protein L2 [K02886]
- mrpl20 (129356062): large subunit ribosomal protein L20 [K02887]
- rpl21 (129364826): large subunit ribosomal protein L21e [K02889]
- mrpl22 (129370606): large subunit ribosomal protein L22 [K02890]
- mrpl23 (129366126): large subunit ribosomal protein L23 [K02892]
- rpl23a (129368463): large subunit ribosomal protein L23Ae [K02893]
- rpl23 (129363532): large subunit ribosomal protein L23e [K02894]
- mrpl24 (129375058): large subunit ribosomal protein L24 [K02895]
- rpl24 (129361269): large subunit ribosomal protein L24e [K02896]
- rsl24d1 (129372268): large subunit ribosomal protein L24e [K02896]
- rpl26 (129362932): large subunit ribosomal protein L26e [K02898]
- mrpl27 (129377577): large subunit ribosomal protein L27 [K02899]
- rpl27a (129365851): large subunit ribosomal protein L27Ae [K02900]
- rpl27 (129373946): large subunit ribosomal protein L27e [K02901]
- mrpl28 (129369882): large subunit ribosomal protein L28 [K02902]
- rpl28 (129374077): large subunit ribosomal protein L28e [K02903]
- rpl29 (129352497): large subunit ribosomal protein L29e [K02905]
- mrpl3 (129378591): large subunit ribosomal protein L3 [K02906]
- mrpl30 (129361301): large subunit ribosomal protein L30 [K02907]
- rpl30 (129375198): large subunit ribosomal protein L30e [K02908]
- rpl31 (129379091): large subunit ribosomal protein L31e [K02910]
- mrpl32 (129367534): large subunit ribosomal protein L32 [K02911]
- rpl32 (129370289): large subunit ribosomal protein L32e [K02912]
- mrpl33 (129365473): large subunit ribosomal protein L33 [K02913]
- mrpl34 (129362072): large subunit ribosomal protein L34 [K02914]
- rpl34 (129373250): large subunit ribosomal protein L34e [K02915]
- mrpl35 (129374801): large subunit ribosomal protein L35 [K02916]
- rpl35a (129359243): large subunit ribosomal protein L35Ae [K02917]
- rpl35 (129351598): large subunit ribosomal protein L35e [K02918]
- mrpl36 (129376403): large subunit ribosomal protein L36 [K02919]
- rpl36 (129354647): large subunit ribosomal protein L36e [K02920]
- rpl37a (129361930): large subunit ribosomal protein L37Ae [K02921]
- rpl37 (129374126): large subunit ribosomal protein L37e [K02922]
- rpl38 (129367837): large subunit ribosomal protein L38e [K02923]
- 129363728: large subunit ribosomal protein L3e [K02925]
- rpl3 (129374040): large subunit ribosomal protein L3e [K02925]
- uba52 (129371971): ubiquitin-large subunit ribosomal protein L40e [K02927]
- 129360722: 60S ribosomal protein L36a [K02929]
- rpl4 (129363955): large subunit ribosomal protein L4e [K02930]
- rpl6 (129366053): large subunit ribosomal protein L6e [K02934]
- mrpl12 (129363175): large subunit ribosomal protein L7/L12 [K02935]
- rpl7a (129374284): 60S ribosomal protein L7a [K02936]
- rpl7 (129364574): large subunit ribosomal protein L7e [K02937]
- rpl8 (129361520): large subunit ribosomal protein L8e [K02938]
- mrpl9 (129375018): large subunit ribosomal protein L9 [K02939]
- rplp0 (129358360): large subunit ribosomal protein LP0 [K02941]
- rplp1 (129375132): large subunit ribosomal protein LP1 [K02942]
- 129369445: large subunit ribosomal protein LP2 [K02943]
- rplp2a (129372617): large subunit ribosomal protein LP2 [K02943]
- rps10 (129372759): small subunit ribosomal protein S10e [K02947]
- mrps11 (129369525): small subunit ribosomal protein S11 [K02948]
- rps11 (129352486): small subunit ribosomal protein S11e [K02949]
- rps12 (129351139): small subunit ribosomal protein S12e [K02951]
- rps13 (129363705): small subunit ribosomal protein S13e [K02953]
- mrps14 (129362081): small subunit ribosomal protein S14 [K02954]
- rps14 (129370567): small subunit ribosomal protein S14e [K02955]
- mrps15 (129371047): small subunit ribosomal protein S15 [K02956]
- rps15a (129367326): small subunit ribosomal protein S15Ae [K02957]
- rps15 (129361615): small subunit ribosomal protein S15e [K02958]
- mrps16 (129358200): small subunit ribosomal protein S16 [K02959]
- rps16 (129351465): small subunit ribosomal protein S16e [K02960]
- mrps17 (129373498): small subunit ribosomal protein S17 [K02961]
- zgc:114188 (129360570): small subunit ribosomal protein S17e [K02962]
- 129369503: small subunit ribosomal protein S17e [K02962]
- mrps18a (129369246): small subunit ribosomal protein S18 [K02963]
- mrps18c (129379750): small subunit ribosomal protein S18 [K02963]
- rps18 (129375706): small subunit ribosomal protein S18e [K02964]
- 129357016: 40S ribosomal protein S19 [K02966]
- 129374950: 40S ribosomal protein S19 [K02966]
- mrps2 (129374267): small subunit ribosomal protein S2 [K02967]
- rps20 (129364915): small subunit ribosomal protein S20e [K02969]
- mrps21 (129374947): small subunit ribosomal protein S21 [K02970]
- rps21 (129377213): small subunit ribosomal protein S21e [K02971]
- rps23 (129372725): small subunit ribosomal protein S23e [K02973]
- rps24 (129360153): small subunit ribosomal protein S24e [K02974]
- 129356595: small subunit ribosomal protein S26e [K02976]
- 129355069: ubiquitin-40S ribosomal protein S27a [K02977]
- 129355943: LOW QUALITY PROTEIN: ubiquitin-40S ribosomal protein S27a-like [K02977]
- rps27.2 (129371558): small subunit ribosomal protein S27e [K02978]
- rps27.1 (129375142): small subunit ribosomal protein S27e [K02978]
- 129378602: small subunit ribosomal protein S27e [K02978]
- 129356633: small subunit ribosomal protein S28e [K02979]
- rps28 (129361617): small subunit ribosomal protein S28e [K02979]
- rps29 (129369099): small subunit ribosomal protein S29e [K02980]
- rps2 (129363735): small subunit ribosomal protein S2e [K02981]
- faua (129369001): small subunit ribosomal protein S30e [K02983]
- rps3a (129376843): small subunit ribosomal protein S3Ae [K02984]
- rps3 (129359097): small subunit ribosomal protein S3e [K02985]
- rps4x (129352362): small subunit ribosomal protein S4e [K02987]
- mrps5 (129359960): small subunit ribosomal protein S5 [K02988]
- rps5 (129354184): small subunit ribosomal protein S5e [K02989]
- mrps6 (129359751): small subunit ribosomal protein S6 [K02990]
- rps6 (129367335): small subunit ribosomal protein S6e [K02991]
- mrps7 (129363745): small subunit ribosomal protein S7 [K02992]
- rps7 (129353652): small subunit ribosomal protein S7e [K02993]
- rps8a (129378118): small subunit ribosomal protein S8e [K02995]
- rps9 (129371128): small subunit ribosomal protein S9e [K02997]
- rpsa (129363444): small subunit ribosomal protein SAe [K02998]
- rack1 (129362490): guanine nucleotide-binding protein subunit beta-2-like 1 [K14753]
- mrpl58 (129377613): peptidyl-tRNA hydrolase ICT1 (large subunit ribosomal protein L58) [K15033; EC 3.1.1.29]
- aurkaip1 (129370192): aurora kinase A-interacting protein (small subunit ribosomal protein S38) [K16830]
- mrps22 (129359312): small subunit ribosomal protein S22 [K17401]
- mrps24 (129379821): small subunit ribosomal protein S24 [K17403]
- mrps25 (129370250): small subunit ribosomal protein S25 [K17404]
- mrps26 (129377369): small subunit ribosomal protein S26 [K17405]
- mrps27 (129365978): small subunit ribosomal protein S27 [K17406]
- dap3 (129371538): small subunit ribosomal protein S29 [K17408]
- mrps30 (129365974): small subunit ribosomal protein S30 [K17409]
- mrps31 (129368656): small subunit ribosomal protein S31 [K17410]
- mrps33 (129354761): small subunit ribosomal protein S33 [K17411]
- mrps34 (129363114): small subunit ribosomal protein S34 [K17412]
- mrps35 (129358816): small subunit ribosomal protein S35 [K17413]
- kgd4 (129365819): small subunit ribosomal protein S36 [K17414]
- mrpl37 (129355750): large subunit ribosomal protein L37 [K17418]
- mrpl38 (129377599): large subunit ribosomal protein L38 [K17419]
- mrpl39 (129379014): large subunit ribosomal protein L39 [K17420]
- mrpl41 (129351589): large subunit ribosomal protein L41 [K17422]
- mrpl42 (129375560): large subunit ribosomal protein L42 [K17423]
- mrpl43 (129368004): large subunit ribosomal protein L43 [K17424]
- mrpl44 (129359196): large subunit ribosomal protein L44 [K17425; EC 3.1.26.-]
- mrpl46 (129369602): large subunit ribosomal protein L46 [K17427]
- mrpl47 (129373173): large subunit ribosomal protein L47 [K17428]
- mrpl48 (129378192): large subunit ribosomal protein L48 [K17429]
- mrpl49 (129371759): large subunit ribosomal protein L49 [K17430]
- mrpl51 (129371310): large subunit ribosomal protein L51 [K17432]
- mrpl52 (129379385): large subunit ribosomal protein L52 [K17433]
- mrpl54 (129375698): large subunit ribosomal protein L54 [K17435]
- mrpl55 (129354648): large subunit ribosomal protein L55 [K17436]
- ptcd3 (129362958): pentatricopeptide repeat domain-containing protein 3 (small subunit ribosomal protein S39) [K17659]

Name of this pathway: Ribosome - Poeciliopsis prolifica (blackstripe livebearer)
KEGG pathway pprl03010
Class: Genetic Information Processing > Translation
